Methionine Metabolism in Nitrosococcus watsonii C 113
Subsystem of EMBL GEMs Nitrosococcus watsonii C 113, a genome-scale metabolic model of Nitrosococcus watsonii C 113. It holds 11 reactions and 10 genes.
The model file names no subsystems; reactions are grouped by the subsystem or pathway that their identifiers have in BiGG, VMH, KEGG or MetaCyc, so a group may be only a fragment of its pathway.

reaction | equation | compartment | EC | gene rule | PMID
AHCi: Adenosylhomocysteinase | S-Adenosyl-L-homocysteine + H2O <-> Adenosine + L-Homocysteine | cytosol | 3.3.1.1 | WP_013219512.1 | -
METS: Methionine synthase | 5-Methyltetrahydrofolate + L-Homocysteine -> H+ + L-Methionine + 5,6,7,8-Tetrahydrofolate | cytosol | 2.1.1.13 | WP_013220124.1 or WP_013220389.1 | -
METAT: Methionine adenosyltransferase | ATP + H2O + L-Methionine -> S-Adenosyl-L-methionine + Phosphate + Diphosphate | cytosol | 2.5.1.6 | WP_013219513.1 | -
METGL: Methionine g lyase | H2O + L-Methionine -> 2-Oxobutanoate + Ammonium + Methanethiol | cytosol | 4.4.1.11 | WP_013221166.1 | -
METOX1s: Methionine oxidation (spontaneous) | Hydrogen peroxide + L-Methionine -> H2O + L-Methionine Sulfoxide | cytosol | - | none (spontaneous) | -
METSOXR1: L-methionine-S-oxide reductase | L-Methionine Sulfoxide + Reduced thioredoxin -> H2O + L-Methionine + Oxidized thioredoxin | cytosol | 1.8.4.14 | WP_013220975.1 or (WP_013219607.1 and WP_013220061.1) | -
METOX2s: Methionine oxidation 2 (spontaneous) | Hydrogen peroxide + L-Methionine -> H2O + L-methionine-R-sulfoxide | cytosol | - | none (spontaneous) | -
METSOXR2: L-methionine-R-sulfoxide reductase | L-methionine-R-sulfoxide + Reduced thioredoxin -> H2O + L-Methionine + Oxidized thioredoxin | cytosol | 1.8.4.14 | WP_013220975.1 or (WP_013219607.1 and WP_013221639.1) | -
METS_1: METS | 5-Methyltetrahydrofolate + L-Homocysteine -> L-Methionine + 5,6,7,8-Tetrahydrofolate | cytosol | 2.1.1.13 | WP_013220124.1 or WP_013220389.1 | -
HSST: Homoserine O-succinyltransferase | L-Homoserine + Succinyl-CoA -> CoA + O-Succinyl-L-homoserine | cytosol | 2.3.1.46 | WP_013221615.1 | -
SHSL2r: O-succinylhomoserine lyase (H2S) | Hydrogen sulfide + O-Succinyl-L-homoserine -> H+ + L-Homocysteine + Succinate | cytosol | 2.5.1.48 | - | -

Genes: WP_013219512.1, WP_013221615.1, WP_013219513.1, WP_013221166.1, WP_013220124.1, WP_013220389.1, WP_013220975.1, WP_013219607.1, WP_013220061.1, WP_013221639.1